# Alanine, aspartate and glutamate metabolism - Xanthomonas vasicola pv. vasculorum
KEGG pathway xva00250
Organism: Xanthomonas vasicola pv. vasculorum (Prokaryotes > Bacteria > other Gammaproteobacteria > Xanthomonas)
Derived from the reference map by orthology, which does not show that the pathway is active here.
Class: Metabolism > Amino acid metabolism

## GABA (gamma-Aminobutyrate) shunt (module M00027, partly present)
1) L-Glutamate => 4-Aminobutanoate. Reaction R00261. No gene is listed for this step.
2) 4-Aminobutanoate <=> Succinate semialdehyde. 4-Aminobutanoate + 2-Oxoglutarate <=> Succinate semialdehyde + L-Glutamate (R01648, EC 2.6.1.19). Catalysed by 4-aminobutyrate aminotransferase / (S)-3-amino-2-methylpropionate transaminase / 5-aminovalerate transaminase: C7V42_21075.
3) Succinate semialdehyde => Succinate. Succinate semialdehyde + NAD+ + H2O <=> Succinate + NADH + H+ (R00713, EC 1.2.1.16). Catalysed by succinate-semialdehyde dehydrogenase / glutarate-semialdehyde dehydrogenase: C7V42_09930. Alternatively: Succinate semialdehyde + NADP+ + H2O <=> Succinate + NADPH + H+ (R00714, EC 1.2.1.16, 1.2.1.79). Catalysed by succinate-semialdehyde dehydrogenase / glutarate-semialdehyde dehydrogenase: C7V42_09930.

## Further reactions
  L-Glutamate <=> Ammonia + 2-Oxoglutarate. L-Glutamate + NAD+ + H2O <=> 2-Oxoglutarate + Ammonia + NADH + H+ (R00243, EC 1.4.1.2). Catalysed by glutamate dehydrogenase: C7V42_09790.
  L-Glutamate <=> Ammonia + 2-Oxoglutarate. L-Glutamate + NADP+ + H2O <=> 2-Oxoglutarate + Ammonia + NADPH + H+ (R00248, EC 1.4.1.13). Catalysed by glutamate synthase (NADPH) large chain: C7V42_00175; glutamate synthase (NADPH) small chain: C7V42_00170.
  L-Glutamine + 2-Oxoglutarate => L-Glutamate. 2 L-Glutamate + NADP+ <=> L-Glutamine + 2-Oxoglutarate + NADPH + H+ (R00114, EC 1.4.1.13). Catalysed by glutamate synthase (NADPH) large chain: C7V42_00175; glutamate synthase (NADPH) small chain: C7V42_00170.
  L-Glutamate => L-Glutamine. ATP + L-Glutamate + Ammonia <=> ADP + Orthophosphate + L-Glutamine (R00253, EC 6.3.1.2). Catalysed by glutamine synthetase: glnA (C7V42_00835), C7V42_09875, C7V42_09885, C7V42_16215.
  L-Glutamine => Ammonia + L-Glutamate. L-Glutamine + H2O <=> L-Glutamate + Ammonia (R00256, EC 6.3.5.5). Catalysed by carbamoyl-phosphate synthase large subunit: carB (C7V42_12655); carbamoyl-phosphate synthase small subunit: C7V42_12665.
  L-Glutamine => Carbamoyl phosphate. 2 ATP + L-Glutamine + HCO3- + H2O <=> 2 ADP + Orthophosphate + L-Glutamate + Carbamoyl phosphate (R00575, EC 6.3.5.5). Catalysed by carbamoyl-phosphate synthase large subunit: carB; carbamoyl-phosphate synthase small subunit: C7V42_12665.
  2-Oxoglutaramate => 2-Oxoglutarate. 2-Oxoglutaramate + H2O <=> 2-Oxoglutarate + Ammonia (R00269, EC 3.5.1.3). Catalysed by omega-amidase: C7V42_10555.
  L-Glutamine => D-Glucosamine 6-phosphate. L-Glutamine + D-Fructose 6-phosphate <=> L-Glutamate + D-Glucosamine 6-phosphate (R00768, EC 2.6.1.16). Catalysed by glutamine---fructose-6-phosphate transaminase (isomerizing): C7V42_03805, glmS (C7V42_18640).
  L-Glutamine => 5-Phosphoribosylamine. 5-Phosphoribosylamine + Diphosphate + L-Glutamate <=> L-Glutamine + 5-Phospho-alpha-D-ribose 1-diphosphate + H2O (R01072, EC 2.4.2.14). Catalysed by amidophosphoribosyltransferase: C7V42_05575.
  (S)-1-Pyrroline-5-carboxylate <=> L-Glutamate. (S)-1-Pyrroline-5-carboxylate + NAD+ + 2 H2O <=> L-Glutamate + NADH + H+ (R00707, EC 1.2.1.88). Catalysed by RHH-type transcriptional regulator, proline utilization regulon repressor / proline dehydrogenase / delta 1-pyrroline-5-carboxylate dehydrogenase: C7V42_20005.
  (S)-1-Pyrroline-5-carboxylate <=> L-Glutamate. (S)-1-Pyrroline-5-carboxylate + NADP+ + 2 H2O <=> L-Glutamate + NADPH + H+ (R00708, EC 1.2.1.88). Catalysed by RHH-type transcriptional regulator, proline utilization regulon repressor / proline dehydrogenase / delta 1-pyrroline-5-carboxylate dehydrogenase: C7V42_20005.
  L-Alanine <=> Pyruvate. L-Alanine + 2-Oxoglutarate <=> Pyruvate + L-Glutamate (R00258, EC 2.6.1.2). Catalysed by alanine-synthesizing transaminase: C7V42_18075.
  2-Oxosuccinamate => Oxaloacetate. 2-Oxosuccinamate + H2O <=> Oxaloacetate + Ammonia (R00348, EC 3.5.1.3). Catalysed by omega-amidase: C7V42_10555.
  L-Asparagine => L-Aspartate. L-Asparagine + H2O <=> L-Aspartate + Ammonia (R00485, EC 3.5.1.1). Catalysed by L-asparaginase: C7V42_05050; L-asparaginase / beta-aspartyl-peptidase: C7V42_01085.
  L-Aspartate <=> L-Asparagine. ATP + L-Aspartate + L-Glutamine + H2O <=> AMP + Diphosphate + L-Asparagine + L-Glutamate (R00578, EC 6.3.5.4). Catalysed by asparagine synthase (glutamine-hydrolysing): asnB (C7V42_03510), asnB (C7V42_07795), asnB (C7V42_08055).
  L-Aspartate => N6-(1,2-Dicarboxyethyl)-AMP. GTP + IMP + L-Aspartate <=> GDP + Orthophosphate + N6-(1,2-Dicarboxyethyl)-AMP (R01135, EC 6.3.4.4). Catalysed by adenylosuccinate synthase: C7V42_06100.
  N6-(1,2-Dicarboxyethyl)-AMP => Fumarate. N6-(1,2-Dicarboxyethyl)-AMP <=> Fumarate + AMP (R01083, EC 4.3.2.2). Catalysed by adenylosuccinate lyase: C7V42_08335.
  L-Aspartate => N-Carbamoyl-L-aspartate. Carbamoyl phosphate + L-Aspartate <=> Orthophosphate + N-Carbamoyl-L-aspartate (R01397, EC 2.1.3.2). Catalysed by aspartate carbamoyltransferase catalytic subunit: pyrB (C7V42_14885).
  L-Aspartate => N-(L-Arginino)succinate. ATP + L-Citrulline + L-Aspartate <=> AMP + Diphosphate + N-(L-Arginino)succinate (R01954, EC 6.3.4.5). Catalysed by argininosuccinate synthase: C7V42_10390.
  N-(L-Arginino)succinate => Fumarate. N-(L-Arginino)succinate <=> Fumarate + L-Arginine (R01086, EC 4.3.2.1). Catalysed by argininosuccinate lyase: C7V42_10420.

## Compounds on the reference map, across all species
Ammonia; Pyruvate; L-Glutamate; 2-Oxoglutarate; Oxaloacetate; L-Alanine; Succinate; L-Aspartate; L-Glutamine; Fumarate; L-Asparagine; Citrate; Carbamoyl phosphate; Succinate semialdehyde; 4-Aminobutanoate; D-Glucosamine 6-phosphate; D-Aspartate; N-Carbamoyl-L-aspartate; 2-Oxoglutaramate; N-Acetyl-L-aspartate; 2-Oxosuccinamate; 5-Phosphoribosylamine; N-(L-Arginino)succinate; N6-(1,2-Dicarboxyethyl)-AMP; (S)-1-Pyrroline-5-carboxylate; N-Acetylaspartylglutamate; beta-Citryl-L-glutamate; N-Acetylaspartylglutamylglutamate

## Related pathways
  Glycolysis / Gluconeogenesis; Citrate cycle (TCA cycle); Arginine biosynthesis; Purine metabolism; Pyrimidine metabolism; Glycine, serine and threonine metabolism; Monobactam biosynthesis; Lysine biosynthesis; Arginine and proline metabolism; Histidine metabolism; beta-Alanine metabolism; Cyanoamino acid metabolism; D-Amino acid metabolism; Glutathione metabolism; Amino sugar and nucleotide sugar metabolism; Pyruvate metabolism; Glyoxylate and dicarboxylate metabolism; Butanoate metabolism; C5-Branched dibasic acid metabolism; Nicotinate and nicotinamide metabolism; Pantothenate and CoA biosynthesis; Porphyrin metabolism; Nitrogen metabolism
